Terpenoid backbone biosynthesis in Pseudoflavonifractor sp. An184 (metagenomic species pangenome msp_0545)
Subsystem of Gut microbiome atlas model msp_0545, a genome-scale metabolic model of Pseudoflavonifractor sp. An184 (metagenomic species pangenome msp_0545). It holds 16 reactions.
The model file names no subsystems; reactions are grouped by the subsystem or pathway that their identifiers have in BiGG, VMH, KEGG or MetaCyc, so a group may be only a fragment of its pathway.

- 2 NAD + CoA + Mevalonic acid ⇌ 2 NADH + 2 H+ + HMG-CoA in the cytosol. (R)-Mevalonate:NAD+ oxidoreductase (CoA-acetylating) (EC 1.1.1.88), no gene assigned.
- ATP + 5-phosphomevalonate ⇌ ADP + 5-diphosphomevalonate in the cytosol. ATP:(R)-5-phosphomevalonate phosphotransferase (EC 2.7.4.2), no gene assigned.
- ATP + 5-diphosphomevalonate → ADP + Phosphate + CO2 + Isopentenyldiphosphate in the cytosol. ATP:(R)-5-diphosphomevalonate carboxy-lyase (dehydrating) (EC 4.1.1.33), no gene assigned.
- Isopentenyldiphosphate ⇌ DMAPP in the cytosol. Isopentenyl-diphosphate delta3-delta2-isomerase (EC 5.3.3.2), no gene assigned.
- Isopentenyldiphosphate + DMAPP → PPi + Geranyldiphosphate in the cytosol. Dimethylallyl-diphosphate:isopentenyl-diphosphate (EC 2.5.1.1, 2.5.1.10, 2.5.1.29), no gene assigned.
- Isopentenyldiphosphate + Geranyldiphosphate → PPi + Farnesyldiphosphate in the cytosol. Geranyl-diphosphate:isopentenyl-diphosphate geranyltrans-transferase (EC 2.5.1.1, 2.5.1.10, 2.5.1.29), no gene assigned.
- Isopentenyldiphosphate + Farnesyldiphosphate → PPi + Geranylgeranyl diphosphate in the cytosol. trans,trans-Farnesyl-diphosphate:isopentenyl-diphosphate (EC 2.5.1.29), no gene assigned.
- 7 Isopentenyldiphosphate + Farnesyldiphosphate → 7 PPi + all trans Decaprenyl diphosphate in the cytosol. decaprenyl synthase (EC 2.5.1.91), no gene assigned.
- 7 Isopentenyldiphosphate + trans,trans,cis-Geranylgeranyl diphosphate → 7 PPi + Bactoprenyl diphosphate in the cytosol. di-trans,poly-cis-Decaprenyl-diphosphate:isopentenyl-diphosphate (EC 2.5.1.31), no gene assigned.
- CTP + 2-C-methyl-D-erythritol4-phosphate ⇌ PPi + 4--cytidine5-diphospho-2-C-methyl-D-erythritol in the cytosol. CTP: 2-C-Methyl-D-erythritol 4-phosphate cytidylyltransferase (EC 2.7.7.60), no gene assigned.
- ATP + 4--cytidine5-diphospho-2-C-methyl-D-erythritol ⇌ ADP + 2-phospho-4--cytidine5-diphospho-2-C-methyl-D-erythritol in the cytosol. ATP: 4-(Cytidine 5'-diphospho)-2-C-methyl-D-erythritol (EC 2.7.1.148), no gene assigned.
- CMP + 2-C-methyl-D-erythritol2-4-cyclodiphosphate → 2-phospho-4--cytidine5-diphospho-2-C-methyl-D-erythritol in the cytosol. 2-Phospho-4-(cytidine 5'-diphospho)-2-C-methyl-D-erythritol (EC 4.6.1.12), no gene assigned.
- NADP + 2-C-methyl-D-erythritol4-phosphate ⇌ NADPH + H+ + 1-deoxy-D-xylulose5-phosphate in the cytosol. 1-Deoxy-D-xylulose-5-phosphate isomeroreductase (EC 1.1.1.267), no gene assigned.
- 2-C-methyl-D-erythritol2-4-cyclodiphosphate + 2 Reducedferredoxin ⇌ H2O + 1-Hydroxy-2-methyl-2-butenyl 4-diphosphate + 2 Oxidizedferredoxin in the cytosol. (E)-4-hydroxy-3-methylbut-2-en-1-yl-diphosphate:oxidized ferredoxinoxidoreductase (hydrating) (EC 1.17.7.1), no gene assigned.
- NADPH + H+ + 1-Hydroxy-2-methyl-2-butenyl 4-diphosphate → H2O + NADP + Isopentenyldiphosphate in the cytosol. isopentenyl-diphosphate:NAD(P)+ oxidoreductase (EC 1.17.1.2), no gene assigned.
- NADH + H+ + 1-Hydroxy-2-methyl-2-butenyl 4-diphosphate → H2O + NAD + DMAPP in the cytosol. 1-hydroxy-2-methyl-2-(E)-butenyl 4-diphosphate reductase (dmpp) (EC 1.17.1.2), no gene assigned.